Pathway: Mismatch repair - Xylanimonas allomyrinae
KEGG pathway xyl03430
Organism: Xylanimonas allomyrinae (Prokaryotes > Bacteria > Actinomycetota > Xylanimonas)
The steps and any description are KEGG's general ones. This genome's genes are matched to them by orthology.
Only part of this genome's gene assignments is listed here.
Class: Genetic Information Processing > Replication and repair

Genes
ligA (ET495_07865): NAD-dependent DNA ligase LigA [K01972; EC 6.5.1.2]
ET495_02675: DNA polymerase III subunit alpha [K02337; EC 2.7.7.7]
ET495_13010: DNA polymerase III subunit beta [K02338; EC 2.7.7.7]
holA (ET495_07240): DNA polymerase III subunit delta [K02340; EC 2.7.7.7]
ET495_14765: DNA polymerase III subunit delta' [K02341; EC 2.7.7.7]
ET495_16125: DNA polymerase III subunit epsilon [K02342; EC 2.7.7.7]
ET495_00365: exodeoxyribonuclease VII large subunit [K03601; EC 3.1.11.6]
ET495_09445: exodeoxyribonuclease VII small subunit [K03602; EC 3.1.11.6]
ET495_09925: ATP-dependent helicase [K03657; EC 5.6.2.4]
